Fatty Acid Metabolism in Lactobacillus kimchiensis DSM 24716
Subsystem of EMBL GEMs Lactobacillus kimchiensis DSM 24716, a genome-scale metabolic model of Lactobacillus kimchiensis DSM 24716. It holds 7 reactions.
The model file names no subsystems; reactions are grouped by the subsystem or pathway that their identifiers have in BiGG, VMH, KEGG or MetaCyc, so a group may be only a fragment of its pathway.

reaction | equation | compartment | EC | gene rule | PMID
DESAT16: Palmitoyl CoA desaturase  n C160CoA   n C161CoA | H+ + Nicotinamide adenine dinucleotide phosphate - reduced + O2 + Palmitoyl-CoA (n-C16:0CoA) -> 2 H2O + Hexadecenoyl-CoA (n-C16:1CoA) + Nicotinamide adenine dinucleotide phosphate | cytosol | 1.14.19.1 | - | -
FAO1: Fatty acid oxidation (tetradecanoate) | ATP + 7 Coenzyme A + 6 Flavin adenine dinucleotide oxidized + 6 H2O + 6 Nicotinamide adenine dinucleotide + Tetradecanoate (n-C14:0) -> 7 Acetyl-CoA + AMP + 6 Flavin adenine dinucleotide reduced + 6 H+ + 6 Nicotinamide adenine dinucleotide - reduced + Diphosphate | cytosol | - | - | -
FAS100: Fatty acid synthase  n C100 | 3 H+ + Malonyl-CoA + 2 Nicotinamide adenine dinucleotide phosphate - reduced + Octanoate (n-C8:0) -> CO2 + Coenzyme A + Decanoate (n-C10:0) + H2O + 2 Nicotinamide adenine dinucleotide phosphate | cytosol | 2.3.1.85 | - | -
FAS120: Fatty acid synthase  n C120 | Decanoate (n-C10:0) + 3 H+ + Malonyl-CoA + 2 Nicotinamide adenine dinucleotide phosphate - reduced -> CO2 + Coenzyme A + Dodecanoate (n-C12:0) + H2O + 2 Nicotinamide adenine dinucleotide phosphate | cytosol | 2.3.1.85 | - | -
FAS161: Fatty acid synthase  n C161 | 4 H+ + Malonyl-CoA + 3 Nicotinamide adenine dinucleotide phosphate - reduced + O2 + Tetradecanoate (n-C14:0) -> CO2 + Coenzyme A + 3 H2O + Hexadecenoate (n-C16:1) + 3 Nicotinamide adenine dinucleotide phosphate | cytosol | - | - | -
FAS200 | 3 H+ + Malonyl-CoA + 2 Nicotinamide adenine dinucleotide phosphate - reduced + Octadecanoate (n-C18:0) -> CO2 + Coenzyme A + H2O + 2 Nicotinamide adenine dinucleotide phosphate + Arachidic acid | cytosol | - | - | -
PLCD | H2O + Phosphatidyl 1D myo inositol -> 1,2-Diacyl-sn-glycerol (dihexadecanoyl, n-C16:0) + H+ + 1D-myo-Inositol 1-phosphate | cytosol | - | - | -